7,8-dihydroneopterin triphosphate biosynthesis in Pyronema omphalodes CBS 100304

Class: Cofactor biosynthesis. Proteins placed by automatic annotation (unreviewed entries).

Other members. Genes: PCON_05610 (U4LBQ0), PCON_08897 (U4LDY8)
